Polypeptide chain elongation in Plasticicumulans lactativorans

Class: Protein biosynthesis. Proteins placed by automatic annotation (unreviewed entries).

Other members. Genes: efp (EV699_110145, A0A4R2LA07), efp (EV699_12437, A0A4V6NPG6)
